# Carbohydrate metabolism > nucleotide sugar biosynthesis > UDP-N-acetylglucosamine biosynthesis

Organism: Arabidopsis thaliana
Source: MapMan bin assignment (PLAZA 5.0)

Carbohydrate metabolism > nucleotide sugar biosynthesis > UDP-N-acetylglucosamine biosynthesis > de novo biosynthesis (5):
DRT101, GFAT, GlcNAc1pUT1, GlcNAc1pUT2, GNA1

Carbohydrate metabolism > nucleotide sugar biosynthesis > UDP-N-acetylglucosamine biosynthesis > salvage biosynthesis (1):
- AT1G30540 (Actin-like ATPase superfamily protein)

Identifier: 3.13.9
Parent bin: Carbohydrate metabolism > nucleotide sugar biosynthesis
Child terms with annotated genes: Carbohydrate metabolism > nucleotide sugar biosynthesis > UDP-N-acetylglucosamine biosynthesis > de novo biosynthesis (5); Carbohydrate metabolism > nucleotide sugar biosynthesis > UDP-N-acetylglucosamine biosynthesis > salvage biosynthesis (1)
